Organism: Sequoiadendron giganteum
Source: MapMan bin assignment (PLAZA 5.0)

Genes assigned to this bin (2):
- SEGI_00220
- SEGI_39313

MapMan bin: DNA damage response > base excision repair (BER) > oxoguanine DNA glycosylase (OGG1)
Identifier: 14.5.2
Parent bin: DNA damage response > base excision repair (BER)
